16bestgem Ectocarpus crouaniorum 2c MALE: pentose phosphate pathway (partial)
Organism: Ectocarpus crouaniorum
3 reactions and 8 genes.

1. D-Ribulose-5-phosphate 3-epimerase
   D-ribulose 5-phosphate <=> D-xylulose 5-phosphate  (cytosol)
   Genes: (E_crouaniorum_2c_M_contig2_5405_1) or (E_crouaniorum_2c_M_contig14_2829_1) or (E_crouaniorum_2c_M_contig83_17140_1) or (E_crouaniorum_2c_M_contig14_2829_1 and E_crouaniorum_2c_M_contig2_5405_1)

2. Sedoheptulose-7-phosphate:D-glyceraldehyde-3-phosphate
   D-sedoheptulose 7-phosphate + D-glyceraldehyde 3-phosphate <=> D-ribose 5-phosphate + D-xylulose 5-phosphate  (cytosol)
   Genes: (E_crouaniorum_2c_M_contig18_4303_1) or (E_crouaniorum_2c_M_contig12_1974_1) or (E_crouaniorum_2c_M_contig41_12430_1) or (E_crouaniorum_2c_M_contig41_12444_1) or (E_crouaniorum_2c_M_contig29_8442_1)

3. D-Fructose 6-phosphate:D-glyceraldehyde-3-phosphate glycolaldehyde transferase
   D-erythrose 4-phosphate + D-xylulose 5-phosphate <=> β-D-fructofuranose 6-phosphate + D-glyceraldehyde 3-phosphate  (cytosol)
   Genes: (E_crouaniorum_2c_M_contig18_4303_1) or (E_crouaniorum_2c_M_contig41_12430_1) or (E_crouaniorum_2c_M_contig41_12444_1) or (E_crouaniorum_2c_M_contig12_1974_1) or (E_crouaniorum_2c_M_contig29_8442_1)

Genes: E_crouaniorum_2c_M_contig18_4303_1, E_crouaniorum_2c_M_contig12_1974_1, E_crouaniorum_2c_M_contig41_12430_1, E_crouaniorum_2c_M_contig41_12444_1, E_crouaniorum_2c_M_contig29_8442_1, E_crouaniorum_2c_M_contig2_5405_1, E_crouaniorum_2c_M_contig14_2829_1, E_crouaniorum_2c_M_contig83_17140_1